AGORA2 Enterobacter cloacae ERR2221194: genome-scale metabolic model of Enterobacter cloacae ERR2221194 (version 2.01)
AGORA2 reconstructs the metabolism of human-associated microbes: drafts from KBase/ModelSEED refined with the DEMETER pipeline (Heinken et al. 2023, PMID 36658342).

The model has 1765 reactions, 1457 metabolites and 815 genes. Metabolites by compartment: cytosol 1107, extracellular space 175, periplasm 175.

Subsystems (reactions, genes):
- Transport, periplasmatic: 387, 0
- Glycerophospholipid metabolism: 189, 26
- Exchange/demand reaction: 189, 100
- Fatty acid synthesis: 127, 9
- Nucleotide interconversion: 67, 41
- Arginine and proline metabolism: 37, 41
- Glycolysis/gluconeogenesis: 36, 42
- Cell wall biosynthesis: 33, 20
- Lipopolysaccharide biosynthesis: 30, 20
- Valine, leucine, and isoleucine metabolism: 26, 24
- Methionine and cysteine metabolism: 26, 23
- Reactions with no subsystem: 25, 15
- Pentose phosphate pathway: 25, 29
- Citric acid cycle: 24, 27
- Pyruvate metabolism: 24, 33
- Starch and sucrose metabolism: 24, 19
- Pyrimidine synthesis: 23, 20
- Ubiquinone and other terpenoid-quinone biosynthesis: 22, 16
- Folate metabolism: 21, 15
- Glycine, serine, alanine, and threonine metabolism: 20, 22
- Pentose and glucuronate interconversions: 18, 19
- Peptide metabolism: 18, 9
- NAD metabolism: 18, 16
- Fructose and mannose metabolism: 18, 20
- Aminosugar metabolism: 16, 14
- Histidine metabolism: 16, 15
- Terpenoid backbone biosynthesis: 15, 9
- Phenylalanine metabolism: 15, 17
- Tyrosine metabolism: 13, 15
- Vitamin B6 metabolism: 13, 11
- Purine synthesis: 13, 12
- Vitamin B2 metabolism: 13, 14
- Vitamin B12 metabolism: 12, 5
- Pyrimidine catabolism: 12, 9
- CoA synthesis: 11, 11
- Purine catabolism: 10, 10
- Lysine metabolism: 10, 7
- Galactose metabolism: 10, 10
- Glutamate metabolism: 9, 9
- Tryptophan metabolism: 9, 9
- Thiamine metabolism: 9, 9
- Alanine and aspartate metabolism: 9, 12
- Heme synthesis: 9, 8
- Glutathione metabolism: 8, 15
- Fatty acid oxidation: 8, 8
- Glyoxylate and dicarboxylate metabolism: 8, 14
- Urea cycle: 7, 8
- Biotin metabolism: 7, 9
- Sulfur metabolism: 7, 10
- Ascorbate and aldarate metabolism: 6, 4
- Propanoate metabolism: 6, 10
- Butanoate metabolism: 5, 5
- Unassigned: 5, 3
- Beta-alanine metabolism: 4, 3
- Nucleotide salvage pathway: 4, 4
- Others: 4, 7
- Cholesterol metabolism: 4, 3
- Plant polysaccharide degradation: 4, 1
- Tetrahydrobiopterin metabolism: 3, 2
- Inositol phosphate metabolism: 3, 1
- ROS detoxification: 3, 6
- Biosynthesis of siderophore group nonribosomal peptides: 2, 2
- Nucleotide sugar metabolism: 2, 3
- tRNA Charging: 2, 2
- Drug metabolism: 2, 0
- Nitrogen metabolism: 2, 1
- Carbon fixation pathways in prokaryotes: 1, 2
- Aminobenzoate degradation: 1, 2
- Transport, extracellular: 1, 0
- Miscellaneous: 1, 3
- Squalene and cholesterol synthesis: 1, 1
- Oxidative phosphorylation: 1, 1
- Lipoate metabolism: 1, 2
- Selenoamino acid metabolism: 1, 1